EMBL GEMs Alysiella crassa DSM 2578: Anaplerotic Reactions
Organism: Alysiella crassa DSM 2578
4 reactions and 5 genes.
The model file names no subsystems; reactions are grouped by the subsystem or pathway that their identifiers have in BiGG, VMH, KEGG or MetaCyc, so a group may be only a fragment of its pathway.

reaction | equation | compartment | EC | gene rule | PMID
ME2: Malic enzyme (NADP) | L-Malate + NADP+ -> CO2 + NADPH + Pyruvate | cytosol | 1.1.1.40 | WP_034290981.1 | -
PPA: Inorganic diphosphatase | H2O + Diphosphate -> H+ + 2 Phosphate | cytosol | 3.6.1.1 | WP_034290970.1 or WP_034292115.1 or WP_051968440.1 | -
PPA2: Inorganic triphosphatase | H2O + Inorganic triphosphate -> H+ + Phosphate + Diphosphate | cytosol | 3.6.1.25 | WP_034290970.1 or WP_051968440.1 | -
PPC: Phosphoenolpyruvate carboxylase | CO2 + H2O + Phosphoenolpyruvate -> H+ + Oxaloacetate + Phosphate | cytosol | 4.1.1.31 | WP_034295934.1 | -